L-isoleucine biosynthesis in Thauera aminoaromatica

Class: Amino-acid biosynthesis. Proteins placed by automatic annotation (unreviewed entries).

Sub-pathway: 2-oxobutanoate from L-threonine
Step 1 of 1: threonine ammonia-lyase (EC 4.3.1.19). Genes: ilvA (Tmz1t_0704, C4ZIW3)
  L-threonine = 2-oxobutanoate + NH4(+) [RHEA:22108]

Sub-pathway: L-isoleucine from 2-oxobutanoate
Step 1 of 4: acetolactate synthase (EC 2.2.1.6). Genes: Tmz1t_2773 (C4KAE7), Tmz1t_2774 (C4KAE8), Tmz1t_3075 (C4KB97), Tmz1t_3076 (C4KB98)
  2 pyruvate + H(+) = (2S)-2-acetolactate + CO2 [RHEA:25249]
Step 2 of 4: ketol-acid reductoisomerase (NADP(+)) (EC 1.1.1.86); ketol-acid reductoisomerase [NAD(P)(+)] (EC 1.1.1.383). Genes: ilvC (Tmz1t_2775, C4KAE9)
  (2R)-2,3-dihydroxy-3-methylbutanoate + NADP(+) = (2S)-2-acetolactate + NADPH + H(+) [RHEA:22068]
  (2R,3R)-2,3-dihydroxy-3-methylpentanoate + NADP(+) = (S)-2-ethyl-2-hydroxy-3-oxobutanoate + NADPH + H(+) [RHEA:13493]
Step 3 of 4: dihydroxy-acid dehydratase (EC 4.2.1.9). Genes: ilvD (Tmz1t_3508, C4KDD6)
  (2R,3R)-2,3-dihydroxy-3-methylpentanoate = (S)-3-methyl-2-oxopentanoate + H2O [RHEA:27694]
  (2R)-2,3-dihydroxy-3-methylbutanoate = 3-methyl-2-oxobutanoate + H2O [RHEA:24809]
Step 4 of 4: branched-chain-amino-acid transaminase (EC 2.6.1.42). Genes: ilvE (Tmz1t_1209, C4ZKC0)
  L-isoleucine + 2-oxoglutarate = (S)-3-methyl-2-oxopentanoate + L-glutamate [RHEA:24801]
  L-leucine + 2-oxoglutarate = 4-methyl-2-oxopentanoate + L-glutamate [RHEA:18321]
  L-valine + 2-oxoglutarate = 3-methyl-2-oxobutanoate + L-glutamate [RHEA:24813]
